Pathway: Hormone signaling - Amyelois transitella (navel orangeworm)
KEGG pathway atra04081
Organism: Amyelois transitella (navel orangeworm) (Eukaryotes > Animals > Insects > Lepidoptera)
The steps and any description are KEGG's general ones. This genome's genes are matched to them by orthology.
Only part of this genome's gene assignments is listed here.
Class: Environmental Information Processing > Signaling molecules and interaction

Interactions and regulation (reference wiring, genes placed by orthology):
Key: -> activation, -| inhibition, => induced expression, =| repressed expression, --- binding, -+- dissociation, ..> indirect effect, -/- lost interaction, ... state change.
3',5'-Cyclic GMP -> for
106129576 [GNRHR] -> Galphaq group (Galphaq, Gbeta13F, Gbeta5, Ggamma1, Ggamma30A); Galphas group (Galphas, Gbeta13F, Gbeta5, Ggamma1, Ggamma30A)
Galphas group -> rut group (rut, Adcy2, Ac3, Ac13E, 106142307 [ADCY5], 106139315 [ADCY8])
rut group -> 3',5'-Cyclic AMP
3',5'-Cyclic AMP -> 106131119 [PKA]
Dh44-R2 -> Galphaq group; Galphao group (Galphao, Gbeta13F, Gbeta5, Ggamma1, Ggamma30A); Galphas group
Galphao group -| rut group
NGR-A5 -> Galphaq group; Galphas group
Dopamine -> Dopr1
Dopr1 -> Galphas group
Dopr1 -> Galphaq group
InR -> chico
chico -> Pi3K92E/Pi3K21B
Lgr1 -> Galphas group; Galphaq group
hop -> Stat92E
NGR-A9 -> Galphaq group; cta group (cta, Gbeta13F, Gbeta5, Ggamma1, Ggamma30A)
cta group -> Rho1
Mad -> Med
Src64B -> Pi3K92E/Pi3K21B

Genes:
Pi3K92E (106134518): phosphatidylinositol-4,5-bisphosphate 3-kinase catalytic subunit alpha/beta/delta [K00922; EC 2.7.1.153]
Pi3K21B (106129178): phosphoinositide-3-kinase regulatory subunit alpha/beta/delta [K02649]
Dopr1 (106130703): dopamine receptor D1 [K04144]
NGR-A9 (106139860): cholecystokinin A receptor [K04194]
NGR-A5 (106137104): orexin/Hypocretin receptor type 1 [K04239]
Lgr1 (106143265): thyrotropin receptor [K04249]
106129576: gonadotropin-releasing hormone receptor [K04280]
106131119: cAMP-dependent protein kinase catalytic subunit alpha-like [K04345; EC 2.7.11.11]
cta (106138779): guanine nucleotide-binding protein subunit alpha-12 [K04346]
hop (106132730): Janus kinase 2 [K04447; EC 2.7.10.2]
Med (106131601): mothers against decapentaplegic homolog 4 [K04501]
Rho1 (106132742): Ras homolog gene family, member A [K04513]
InR (106140127): insulin receptor [K04527; EC 2.7.10.1]
Galphao (106132688): guanine nucleotide-binding protein G(o) subunit alpha [K04534]
Gbeta13F (106139632): guanine nucleotide-binding protein G(I)/G(S)/G(T) subunit beta-1 [K04536]
Gbeta5 (106139161): guanine nucleotide-binding protein subunit beta-5 [K04539]
Ggamma1 (106135810): guanine nucleotide-binding protein G(I)/G(S)/G(O) subunit gamma-7 [K04543]
Ggamma30A (106142158): guanine nucleotide-binding protein G(I)/G(S)/G(O) subunit gamma-13 [K04547]
Dh44-R2 (106132728): corticotropin releasing hormone receptor 1 [K04578]
Galphas (106135937): guanine nucleotide-binding protein G(s) subunit alpha [K04632]
Galphaq (106134728): guanine nucleotide-binding protein G(q) subunit alpha [K04634]
sax (106139175): activin receptor type-1 [K04675; EC 2.7.11.30]
Mad (106132403): mothers against decapentaplegic homolog 1 [K04676]
Src64B (106139217): tyrosine-protein kinase Src [K05704; EC 2.7.10.2]
AdipoR (106135603): adiponectin receptor [K07297]
Lkb1 (106133724): serine/threonine-protein kinase 11 [K07298; EC 2.7.11.1]
for (106143406): cGMP-dependent protein kinase 1 [K07376; EC 2.7.11.12]
rut (106139091): adenylate cyclase 1 [K08041; EC 4.6.1.1]
Adcy2 (106133297): adenylate cyclase 2 [K08042; EC 4.6.1.1]
Ac3 (106143008): adenylate cyclase 3 [K08043; EC 4.6.1.1]
106142307: adenylate cyclase 5 [K08045; EC 4.6.1.1]
106139315: adenylate cyclase 8 [K08048; EC 4.6.1.1]
Ac13E (106131314): adenylate cyclase 9 [K08049; EC 4.6.1.1]
kar (106136599): MFS transporter, MCT family, solute carrier family 16 (monocarboxylic acid transporters), member 10 [K08187]
Stat92E (106132869): signal transducer and activator of transcription 5B [K11224]
tkv (106134735): bone morphogenetic protein receptor type-1B [K13578; EC 2.7.11.30]
chico (106137782): insulin receptor substrate 1 [K16172]
